Treponema pallidum UAB546i

Carbohydrate-active enzymes of this genome, by CAZy family (locus or protein name [GenBank protein]).
Taxonomy ID: 160
Lineage: cellular organisms; Bacteria; Pseudomonadati; Spirochaetota; Spirochaetia; Treponematales; Treponemataceae; Treponema
Glycoside Hydrolases (GH) in 5 proteins; GlycosylTransferases (GT) in 5 proteins; Carbohydrate-Binding Modules (CBM) in 7 proteins

GH23 (1): KEA68_00210 [QUK04685.1]
GH23+CBM50+CBM50 (1): KEA68_03105 [QUK04290.1]
GH57 (2): KEA68_01770 [QUK04952.1]; KEA68_00755 [QUK04781.1]
GH63 (1): KEA68_04615 [QUK04553.1]
GT26 (1): KEA68_01405 [QUK04890.1]
GT28 (1): KEA68_02595 (MurG) [QUK05094.1]
GT51 (1): KEA68_03530 [QUK04361.1]
GT119 (2): KEA68_02475 (RodA) [QUK05077.1]; KEA68_01915 (FtsW) [QUK04978.1]
CBM50 (4): KEA68_03535 [QUK05148.1]; KEA68_00795 [QUK04789.1]; KEA68_00205 [QUK04684.1]; KEA68_01310 [QUK04875.1]
CBM50+CBM50 (2): KEA68_02190 [QUK05028.1]; KEA68_04290 [QUK04499.1]